One subsystem of AGORA2 Enterococcus durans IPLA 655, a genome-scale metabolic model of Enterococcus durans IPLA 655, version 2.01: 3 reactions and 9 genes.

- Malonate + H+ -> Acetate + CO2 in the cytosol. Malonate decarboxylase (EC 4.1.1.89), encoded by H318_RS28745 and H318_RS28740 and H318_RS28730 and unknown gene and H318_RS28735 and WP_005880523.1 and unknown gene. MetaNetX MNXR8903.
- ATP + Dephospho-CoA + H+ <-> Adenine + 2-(5-triphosphoribosyl)-3-dephospho-CoA in the cytosol. triphosphoribosyl-dephospho-CoA synthase, encoded by upp or H318_RS25955 or H318_RS26815.
- H2O + Peptide-L-methionine + Oxidized thioredoxin <-> Peptide-L-methionine (R)-S-oxide + Reduced thioredoxin in the cytosol. Peptide-methionine thioredoxin-disulfide S-oxidoreductase, encoded by H318_RS16745. MetaNetX MNXR85179.

Genes: H318_RS28745, H318_RS28740, H318_RS28730, H318_RS28735, WP_005880523.1, upp, H318_RS25955, H318_RS26815, H318_RS16745

Subsystem: Others